Citrate cycle (TCA cycle) in Staphylococcus singaporensis
Subsystem of 2742142.6 (emmamglass/ProbioticsAndWomensHealth), a genome-scale metabolic model of Staphylococcus singaporensis. It holds 12 reactions and 14 genes.
The model file names no subsystems; reactions are grouped by the subsystem or pathway that their identifiers have in BiGG, VMH, KEGG or MetaCyc, so a group may be only a fragment of its pathway.
Identifiers like sau:SA1089 are KEGG genes, often of other species, which seem to stand in for this genome's matching genes.

1. Succinate Thiokinase (rxn28991_c), EC 6.2.1.5
   Succinate + ATP + CoA ⇌ Succinyl-CoA + ADP + Phosphate  (cytosol)
   Genes: sau:SA1089 or suh:SAMSHR1132_10880

2. 2-oxoacid dehydrogenase family protein (rxn31235_c), EC 2.3.1.61
   Dihydrolipoamide-E + Succinyl-CoA ⇌ S-Succinyldihydrolipoamide-E + CoA  (cytosol)
   Genes: suh:SAMSHR1132_12530

3. 2-oxoglutarate dehydrogenase E1 component, putative / oxoglutarate decarboxylase, putative / alpha-ketoglutaric dehydrogenase, putative (rxn31243_c), EC 1.2.4.2
   Enzyme N6-(lipoyl)lysine + 3-Carboxy-1-hydroxypropyl-ThPP ⇌ TPP + S-Succinyldihydrolipoamide-E  (cytosol)
   Genes: suh:SAMSHR1132_12540

4. 2-Oxoglutarate Dehydrogenase E1 Component, Putative / Oxoglutarate Decarboxylase, Putative / Alpha-Ketoglutaric Dehydrogenase, Putative (rxn31217_c), EC 1.2.4.2
   2-Oxoglutarate + TPP + H+ → 3-Carboxy-1-hydroxypropyl-ThPP + CO2  (cytosol)
   Genes: suh:SAMSHR1132_12540

5. Fumarate Hydratase (rxn33856_c), EC 4.2.1.2
   L-Malate ⇌ H2O + Fumarate  (cytosol)
   Genes: suh:SAMSHR1132_16970 or ccv:CCV52592_0433

6. Complex_II (rxn30643_c), EC 1.3.5.1
   Succinate + Q ⇌ QH2 + Fumarate  (cytosol)
   Genes: suh:SAMSHR1132_09940 or salv:SALWKB2_0870 or suh:SAMSHR1132_09950 or suh:SAMSHR1132_09930

7. Pyruvic Carboxylase (rxn28116_c), EC 6.4.1.1
   ATP + Pyruvate + H2CO3 → ADP + Phosphate + Oxaloacetate + H+  (cytosol)
   Genes: suh:SAMSHR1132_09610

8. Citrate Synthase (rxn34204_c), EC 2.3.3.1, 2.3.3.16, 2.3.3.3
   H2O + Acetyl-CoA + Oxaloacetate → Citrate + CoA + H+  (cytosol)
   Genes: suh:SAMSHR1132_15460

9. Aconitate Hydratase (rxn33231_c), EC 4.2.1.3, 4.2.1.4
   Citrate ⇌ H2O + cis-Aconitate  (cytosol)
   Genes: suh:SAMSHR1132_11940

10. Aconitate Hydratase, Cytoplasmic, Putative / Citrate Hydro-Lyase/Aconitase, Putative (rxn34304_c), EC 4.2.1.3
   cis-Aconitate + H2O ⇌ Isocitrate  (cytosol)
   Genes: suh:SAMSHR1132_11940

11. Isocitrate:Nadp+ Oxidoreductase (rxn32171_c), EC 1.1.1.42
   Isocitrate + NADP ⇌ NADPH + H+ + Oxalosuccinate  (cytosol)
   Genes: suh:SAMSHR1132_15450

12. IDH (ambiguous) (rxn25051_c), EC 1.1.1.42, 4.1.1.-
   Oxalosuccinate + H+ → CO2 + 2-Oxoglutarate  (cytosol)
   Genes: suh:SAMSHR1132_15450